Histidine metabolism - Defluviicoccus sp. SSA4
KEGG pathway dex00340
Organism: Defluviicoccus sp. SSA4 (Prokaryotes > Bacteria > Alphaproteobacteria > Defluviicoccus)
Projected from a reference pathway through KEGG orthologs, so not all of it need apply to this organism.
Class: Metabolism > Amino acid metabolism

Histidine biosynthesis, PRPP => histidine (module M00026, partly present)
(1) 5-Phospho-alpha-D-ribose 1-diphosphate <=> 1-(5-Phospho-D-ribosyl)-ATP. 1-(5-Phospho-D-ribosyl)-ATP + Diphosphate <=> ATP + 5-Phospho-alpha-D-ribose 1-diphosphate (R01071, EC 2.4.2.17). Catalysed by ATP phosphoribosyltransferase regulatory subunit: HWD60_01525.
(2) 1-(5-Phospho-D-ribosyl)-ATP => Phosphoribosyl-AMP. 1-(5-Phospho-D-ribosyl)-ATP + H2O <=> Phosphoribosyl-AMP + Diphosphate (R04035, EC 3.6.1.31). Catalysed by phosphoribosyl-ATP pyrophosphohydrolase: HWD60_04475.
(3) Phosphoribosyl-AMP => 5-(5-Phospho-D-ribosylaminoformimino)-1-(5-phosphoribosyl)-imidazole-4-carboxamide. Phosphoribosyl-AMP + H2O <=> 5-(5-Phospho-D-ribosylaminoformimino)-1-(5-phosphoribosyl)-imidazole-4-carboxamide (R04037, EC 3.5.4.19). Catalysed by phosphoribosyl-AMP cyclohydrolase: hisI (HWD60_12215).
(4) 5-(5-Phospho-D-ribosylaminoformimino)-1-(5-phosphoribosyl)-imidazole-4-carboxamide => N-(5'-Phospho-D-1'-ribulosylformimino)-5-amino-1-(5''-phospho-D-ribosyl)-4-imidazolecarboxamide. Reaction R04640. No gene is listed for this step.
(5) N-(5'-Phospho-D-1'-ribulosylformimino)-5-amino-1-(5''-phospho-D-ribosyl)-4-imidazolecarboxamide => D-erythro-1-(Imidazol-4-yl)glycerol 3-phosphate. N-(5'-Phospho-D-1'-ribulosylformimino)-5-amino-1-(5''-phospho-D-ribosyl)-4-imidazolecarboxamide + L-Glutamine <=> D-erythro-1-(Imidazol-4-yl)glycerol 3-phosphate + 1-(5'-Phosphoribosyl)-5-amino-4-imidazolecarboxamide + L-Glutamate (R04558, EC 4.3.2.10). Catalysed by imidazole glycerol-phosphate synthase subunit HisF: hisF (HWD60_04470); imidazole glycerol-phosphate synthase subunit HisH: hisH (HWD60_04465).
(6) D-erythro-1-(Imidazol-4-yl)glycerol 3-phosphate => 3-(Imidazol-4-yl)-2-oxopropyl phosphate. D-erythro-1-(Imidazol-4-yl)glycerol 3-phosphate <=> 3-(Imidazol-4-yl)-2-oxopropyl phosphate + H2O (R03457, EC 4.2.1.19). Catalysed by imidazoleglycerol-phosphate dehydratase: hisB (HWD60_04455).
(7) 3-(Imidazol-4-yl)-2-oxopropyl phosphate <=> L-Histidinol phosphate. L-Histidinol phosphate + 2-Oxoglutarate <=> 3-(Imidazol-4-yl)-2-oxopropyl phosphate + L-Glutamate (R03243, EC 2.6.1.9). Catalysed by histidinol-phosphate aminotransferase: HWD60_16725.
(8) L-Histidinol phosphate => L-Histidinol. L-Histidinol phosphate + H2O <=> L-Histidinol + Orthophosphate (R03013, EC 3.1.3.15). Catalysed by histidinol-phosphatase: hisN (HWD60_10860).
(9) L-Histidinol => L-Histidinal. L-Histidinol + NAD+ <=> L-Histidinal + NADH + H+ (R03012, EC 1.1.1.23). Catalysed by histidinol dehydrogenase: hisD (HWD60_17015).
(10) L-Histidinal => L-Histidine. L-Histidinal + H2O + NAD+ <=> L-Histidine + NADH + H+ (R01163, EC 1.1.1.23). Catalysed by histidinol dehydrogenase: hisD.

Further reactions
- L-Glutamate + L-Cysteine => gamma-L-Glutamyl-L-cysteine. ATP + L-Glutamate + L-Cysteine <=> ADP + Orthophosphate + gamma-L-Glutamyl-L-cysteine (R00894, EC 6.3.2.2). Catalysed by glutamate---cysteine ligase: HWD60_10615.
- L-Histidine => Hercynine. L-Histidine + 3 S-Adenosyl-L-methionine + H+ <=> Hercynine + 3 S-Adenosyl-L-homocysteine (R01169, EC 2.1.1.44). Catalysed by L-histidine Nalpha-methyltransferase: egtD (HWD60_16690).
